2-deoxy-D-ribose 1-phosphate degradation in Rubrobacter radiotolerans

Class: Carbohydrate degradation. Proteins placed by automatic annotation (unreviewed entries).

Sub-pathway: D-glyceraldehyde 3-phosphate and acetaldehyde from 2-deoxy-alpha-D-ribose 1-phosphate
Step 2 of 2: deoxyribose-phosphate aldolase (EC 4.1.2.4). Genes: deoC (RradSPS_1512, A0A023X463)
  2-deoxy-D-ribose 5-phosphate = D-glyceraldehyde 3-phosphate + acetaldehyde [RHEA:12821]
